MapMan bin: Protein biosynthesis > mRNA quality control > NMD Nonsense-Mediated Decay > SMG1C protein kinase complex
Species: Trochodendron aralioides
Database: MapMan bin assignment (PLAZA 5.0)
Identifier: 17.3.2.2
Parent bin: Protein biosynthesis > mRNA quality control > NMD Nonsense-Mediated Decay
Child terms with annotated genes: Protein biosynthesis > mRNA quality control > NMD Nonsense-Mediated Decay > SMG1C protein kinase complex > kinase component SMG1 (2); Protein biosynthesis > mRNA quality control > NMD Nonsense-Mediated Decay > SMG1C protein kinase complex > component SMG8 (2); Protein biosynthesis > mRNA quality control > NMD Nonsense-Mediated Decay > SMG1C protein kinase complex > component SMG9 (1)

Protein biosynthesis > mRNA quality control > NMD Nonsense-Mediated Decay > SMG1C protein kinase complex > kinase component SMG1 (2):
- TAR381G0127
- TAR381G0863

Protein biosynthesis > mRNA quality control > NMD Nonsense-Mediated Decay > SMG1C protein kinase complex > component SMG8 (2):
- TAR369G1146
- TAR623G0866

Protein biosynthesis > mRNA quality control > NMD Nonsense-Mediated Decay > SMG1C protein kinase complex > component SMG9 (1):
- TAR374G0999
